One subsystem of Gemmobacter-aquarius (paromita98/RECONSTRUCTION-OF-GENOME-SCALE-METABOLIC-MODEL), a genome-scale metabolic model of Paragemmobacter aquarius: 3 reactions and 2 genes.

1. dTTP:alpha-D-glucose-1-phosphate thymidylyltransferase, EC 2.7.7.24
   Glucose-1-phosphate + TTP <-> PPi + dTDPglucose  (cytosol)
   Genes: NZ_CP028918_1_3403946_3404824
   KEGG R02328; MetaNetX MNXR99846

2. dTDPglucose 4,6-hydro-lyase, EC 4.2.1.46
   dTDPglucose -> H2O + dTDP-4-oxo-6-deoxy-D-glucose  (cytosol)
   Genes: NZ_CP028918_1_3402052_3403077
   KEGG R06513; MetaNetX MNXR104761

3. dTDP-4-dehydro-6-deoxy-D-glucose 3,5-epimerase, EC 5.1.3.13
   dTDP-4-oxo-6-deoxy-D-glucose <-> dTDP-4-oxo-L-rhamnose  (cytosol)
   KEGG R06514; MetaNetX MNXR104759

Subsystem: dTDP-4-O-demethyl-beta-L-noviose biosynthesis